Organism: Zoysia japonica ssp. nagirizaki
Source: MapMan bin assignment (PLAZA 5.0)

Genes assigned to this bin (2):
- Zjn_sc00068.1.g01990.1.am.mkhc
- Zjn_sc00008.1.g01560.1.sm.mkhc

MapMan bin: RNA biosynthesis > DNA-dependent RNA polymerase (Pol) complexes > Pol I-V shared regulatory components > subunit 8
Identifier: 15.1.6.6
Parent bin: RNA biosynthesis > DNA-dependent RNA polymerase (Pol) complexes > Pol I-V shared regulatory components
